Pathway: Nitrotoluene degradation - Pyrofollis japonicus
KEGG pathway pare00633
Organism: Pyrofollis japonicus (Prokaryotes > Archaea > Thermoproteota > Pyrofollis)
Derived from the reference map by orthology, which does not show that the pathway is active here.
Class: Metabolism > Xenobiotics biodegradation and metabolism

Reactions:
* 2,4-Diamino-6-nitrotoluene <=> 2,4-Diamino-6-hydroxylaminotoluene (R08034, EC 1.12.99.6, 1.2.7.1, 1.2.7.4). Catalysed by pyruvate ferredoxin oxidoreductase alpha subunit: PYJP_01320, PYJP_17470; pyruvate ferredoxin oxidoreductase beta subunit: PYJP_01330, porB (PYJP_17460); pyruvate ferredoxin oxidoreductase delta subunit: PYJP_01310, PYJP_17480; pyruvate ferredoxin oxidoreductase gamma subunit: porC (PYJP_17490); 2-oxoisovalerate/pyruvate ferredoxin oxidoreductase gamma subunit: PYJP_01300; anaerobic carbon-monoxide dehydrogenase catalytic subunit: cooS (PYJP_17370); hydrogenase large subunit: PYJP_17920; hydrogenase small subunit: PYJP_17940.

Compounds on the reference map, across all species:
4-Cresol; (S)-Methylmalonate semialdehyde; 2,4-Dinitrotoluene; 2,4-Diaminotoluene; Trinitrotoluene; 4-Hydroxylamino-2,6-dinitrotoluene; 2-Hydroxylamino-4,6-dinitrotoluene; 4-Amino-2,6-dinitrotoluene; 2-Amino-4,6-dinitrotoluene; 2,4-Diamino-6-nitrotoluene; 2,6-Diamino-4-nitrotoluene; 2-Amino-4-nitrotoluene; 2,4-Diamino-6-hydroxylaminotoluene; 2,4,6-Triaminotoluene; 2,4,6-Trihydroxytoluene; 2,4-Dihydroxylamino-6-nitrotoluene; 4-Amino-2-hydroxylamino-6-nitrotoluene; 4,4',6,6'-Tetranitro-2,2'-azoxytoluene; 2,4',6,6'-Tetranitro-2',4-azoxytoluene; 2,2',6,6'-Tetranitro-4,4'-azoxytoluene; 2-Amino-5-hydroxyl-4-hydroxylamino-6-nitrotoluene; 4-Acetamido-2-amino-6-nitrotoluene; 4-Methyl-5-nitrocatechol; 2-Hydroxy-5-methylquinone; 2,4,5-Trihydroxytoluene; cis,cis-2,4-Dihydroxy-5-methyl-6-oxo-2,4-hexadienoate; 4-Amino-2-nitrotoluene

Related pathways:
* Valine, leucine and isoleucine degradation
